Organism: Certhia familiaris. Proteins placed by automatic annotation (unreviewed entries).

Member: ribonucleoside-diphosphate reductase (EC 1.17.4.1). Genes: Rrm1_1 (CERFAM_R12441, A0A851SFY5)
  a 2'-deoxyribonucleoside 5'-diphosphate + [thioredoxin]-disulfide + H2O = a ribonucleoside 5'-diphosphate + [thioredoxin]-dithiol [RHEA:23252]

Pathway: DNA replication (genetic information processing) in Certhia familiaris.
